A KEGG organism pathway
Organism: Wallemia mellicola (Eukaryotes > Fungi > Basidiomycetes > Wallemiomycetes)
Derived from the reference map by orthology, which does not show that the pathway is active here.
Only part of this genome's gene assignments is listed here.

Reactions
(Gal)1 (GlcNAc)2 (S)1 => (Gal)1 (GlcNAc)1 (S)1. G13074 + H2O <=> G01391 + N-Acetyl-D-glucosamine (R07809, EC 3.2.1.52). Catalysed by hexosaminidase: WALSEDRAFT_60918.
(Gal)1 (GlcNAc)2 (S)2 => (Gal)1 (GlcNAc)1 (S)1. G13073 + H2O <=> G01391 + N-Acetyl-D-glucosamine 6-sulfate (R07810, EC 3.2.1.52). Catalysed by hexosaminidase: WALSEDRAFT_60918.

This pathway is Glycosaminoglycan degradation - Wallemia mellicola.
KEGG pathway wse00531
Class: Metabolism > Glycan biosynthesis and metabolism
